DUMP biosynthesis in Sneathiella chungangensis

Class: Pyrimidine metabolism. Proteins placed by automatic annotation (unreviewed entries).

Sub-pathway: dUMP from dCTP (dUTP route)
Step 1 of 2: dCTP deaminase (EC 3.5.4.13). Genes: dcd (GQF03_05790, A0A845MEV0)
  dCTP + H2O + H(+) = dUTP + NH4(+) [RHEA:22680]
Step 2 of 2: dUTP diphosphatase (EC 3.6.1.23). Genes: dut (GQF03_16900, A0A845MLE2)
  dUTP + H2O = dUMP + diphosphate + H(+) [RHEA:10248]
